One subsystem of EMBL GEMs Leifsonia aquatica ATCC 14665, a genome-scale metabolic model of Leifsonia aquatica ATCC 14665: 5 reactions and 6 genes.
The model file names no subsystems; reactions are grouped by the subsystem or pathway that their identifiers have in BiGG, VMH, KEGG or MetaCyc, so a group may be only a fragment of its pathway.

1. Alanine racemase, EC 5.1.1.1
   L-Alanine <=> D-Alanine  (cytosol)
   Genes: WP_021765628.1

2. L-alanine transaminase, EC 2.6.1.2
   2-Oxoglutarate + L-Alanine <=> L-Glutamate + Pyruvate  (cytosol)
   Genes: WP_021762462.1 or WP_021763556.1

3. Aspartate transaminase, EC 2.6.1.1
   2-Oxoglutarate + L-Aspartate <=> L-Glutamate + Oxaloacetate  (cytosol)
   Genes: WP_021756315.1

4. L-aspartate oxidase, EC 1.4.3.2
   L-Aspartate + H2O + O2 => Hydrogen peroxide + Ammonium + Oxaloacetate  (cytosol)
   Genes: WP_021765031.1

5. L-aspartase, EC 4.3.1.1
   L-Aspartate => Fumarate + Ammonium  (cytosol)
   Genes: WP_039922526.1

Genes: WP_021765628.1, WP_021762462.1, WP_021763556.1, WP_021765031.1, WP_039922526.1, WP_021756315.1

Subsystem: Alanine and Aspartate Metabolism